Protein modification > phosphorylation > TKL protein kinase superfamily > protein kinase (CrlRLK1)
Chara braunii, MapMan bin assignment (PLAZA 5.0)

Identifier: 18.4.1.16
Parent bin: Protein modification > phosphorylation > TKL protein kinase superfamily

Genes assigned to this bin (6):
CBR_g23138, CBR_g23143, CBR_g23445, CBR_g26486, CBR_g38040, CBR_g4001
